Organism: Eutrema salsugineum
Source: PlantRegMap
Method: promoter motif matches that lie in conserved elements or pass the FunTFBS conservation filter

Targets with a functional binding site (FunTFBS) (78):
Thhalv10000936m.g, Thhalv10000944m.g, Thhalv10001548m.g, Thhalv10001593m.g, Thhalv10002140m.g, Thhalv10002427m.g, Thhalv10003167m.g, Thhalv10003178m.g, Thhalv10003723m.g, Thhalv10004329m.g, Thhalv10004356m.g, Thhalv10004375m.g, Thhalv10004576m.g, Thhalv10004581m.g, Thhalv10004664m.g, Thhalv10005601m.g, Thhalv10005818m.g, Thhalv10005900m.g, Thhalv10006551m.g, Thhalv10006777m.g, Thhalv10007057m.g, Thhalv10007059m.g, Thhalv10007411m.g, Thhalv10007551m.g, Thhalv10007825m.g,
Thhalv10007970m.g, Thhalv10008492m.g, Thhalv10009263m.g, Thhalv10010115m.g, Thhalv10010256m.g, Thhalv10010342m.g, Thhalv10010625m.g, Thhalv10010689m.g, Thhalv10011162m.g, Thhalv10011309m.g, Thhalv10011654m.g, Thhalv10011723m.g, Thhalv10012638m.g, Thhalv10012742m.g, Thhalv10013098m.g, Thhalv10013906m.g, Thhalv10014557m.g, Thhalv10014903m.g, Thhalv10014994m.g, Thhalv10015155m.g, Thhalv10015959m.g, Thhalv10016229m.g, Thhalv10016319m.g, Thhalv10016366m.g, Thhalv10016381m.g,
Thhalv10016410m.g, Thhalv10017048m.g, Thhalv10017310m.g, Thhalv10017747m.g, Thhalv10017856m.g, Thhalv10017974m.g, Thhalv10018196m.g, Thhalv10018266m.g, Thhalv10018551m.g, Thhalv10018855m.g, Thhalv10018992m.g, Thhalv10019408m.g, Thhalv10020400m.g, Thhalv10020555m.g, Thhalv10020681m.g, Thhalv10020862m.g, Thhalv10021316m.g, Thhalv10022396m.g, Thhalv10024579m.g, Thhalv10024603m.g, Thhalv10024632m.g, Thhalv10025156m.g, Thhalv10025853m.g, Thhalv10026244m.g, Thhalv10026718m.g,
Thhalv10027256m.g, Thhalv10027776m.g, Thhalv10029460m.g

Targets with a motif in a conserved element (159):
Thhalv10000004m.g, Thhalv10000079m.g, Thhalv10000899m.g, Thhalv10001004m.g, Thhalv10001012m.g, Thhalv10001158m.g, Thhalv10001229m.g, Thhalv10001452m.g, Thhalv10001567m.g, Thhalv10001575m.g, Thhalv10001599m.g, Thhalv10001698m.g, Thhalv10002401m.g, Thhalv10002502m.g, Thhalv10002855m.g, Thhalv10003519m.g, Thhalv10003724m.g, Thhalv10003779m.g, Thhalv10004040m.g, Thhalv10004086m.g, Thhalv10004488m.g, Thhalv10004621m.g, Thhalv10005112m.g, Thhalv10005208m.g, Thhalv10005495m.g,
Thhalv10005552m.g, Thhalv10005682m.g, Thhalv10005743m.g, Thhalv10006085m.g, Thhalv10006094m.g, Thhalv10006205m.g, Thhalv10006266m.g, Thhalv10006519m.g, Thhalv10007004m.g, Thhalv10007137m.g, Thhalv10007148m.g, Thhalv10007266m.g, Thhalv10007636m.g, Thhalv10008195m.g, Thhalv10008205m.g, Thhalv10008465m.g, Thhalv10008858m.g, Thhalv10008899m.g, Thhalv10009866m.g, Thhalv10010111m.g, Thhalv10010268m.g, Thhalv10010308m.g, Thhalv10010400m.g, Thhalv10010438m.g, Thhalv10010471m.g,
Thhalv10010834m.g, Thhalv10011223m.g, Thhalv10011228m.g, Thhalv10011375m.g, Thhalv10011396m.g, Thhalv10011468m.g, Thhalv10011495m.g, Thhalv10011667m.g, Thhalv10012158m.g, Thhalv10012182m.g, Thhalv10012459m.g, Thhalv10012545m.g, Thhalv10012838m.g, Thhalv10012858m.g, Thhalv10012909m.g, Thhalv10012920m.g, Thhalv10013404m.g, Thhalv10013463m.g, Thhalv10013634m.g, Thhalv10013737m.g, Thhalv10013815m.g, Thhalv10013846m.g, Thhalv10013869m.g, Thhalv10013963m.g, Thhalv10014039m.g,
Thhalv10014209m.g, Thhalv10014540m.g, Thhalv10014547m.g, Thhalv10014669m.g, Thhalv10015160m.g, Thhalv10015250m.g, Thhalv10015344m.g, Thhalv10015381m.g, Thhalv10015412m.g, Thhalv10015494m.g, Thhalv10015987m.g, Thhalv10016340m.g, Thhalv10016543m.g, Thhalv10016586m.g, Thhalv10016604m.g, Thhalv10016842m.g, Thhalv10016844m.g, Thhalv10016957m.g, Thhalv10017138m.g, Thhalv10017264m.g, Thhalv10017390m.g, Thhalv10017560m.g, Thhalv10017607m.g, Thhalv10017681m.g, Thhalv10017752m.g,
Thhalv10017882m.g, Thhalv10018104m.g, Thhalv10018212m.g, Thhalv10018240m.g, Thhalv10018399m.g, Thhalv10018905m.g, Thhalv10019432m.g, Thhalv10020200m.g, Thhalv10020272m.g, Thhalv10020295m.g, Thhalv10020348m.g, Thhalv10020513m.g, Thhalv10020585m.g, Thhalv10020821m.g, Thhalv10021044m.g, Thhalv10021323m.g, Thhalv10021666m.g, Thhalv10021726m.g, Thhalv10021914m.g, Thhalv10022170m.g, Thhalv10022241m.g, Thhalv10022643m.g, Thhalv10022648m.g, Thhalv10022703m.g, Thhalv10022709m.g,
Thhalv10022752m.g, Thhalv10022796m.g, Thhalv10023088m.g, Thhalv10023154m.g, Thhalv10023300m.g, Thhalv10023363m.g, Thhalv10023373m.g, Thhalv10023530m.g, Thhalv10023665m.g, Thhalv10024200m.g, Thhalv10024360m.g, Thhalv10024441m.g, Thhalv10024457m.g, Thhalv10024611m.g, Thhalv10024887m.g, Thhalv10024967m.g, Thhalv10025004m.g, Thhalv10025013m.g, Thhalv10025157m.g, Thhalv10025480m.g, Thhalv10025838m.g, Thhalv10025860m.g, Thhalv10026016m.g, Thhalv10026035m.g, Thhalv10026325m.g,
Thhalv10026440m.g, Thhalv10026744m.g, Thhalv10027073m.g, Thhalv10027398m.g, Thhalv10027420m.g, Thhalv10028353m.g, Thhalv10028584m.g, Thhalv10028823m.g, Thhalv10029061m.g

Regulon: Thhalv10007691m.g targets
